Organism: Setaria italica

Inferred computationally, by protein orthology, from the curated rice pathway; names of forms and residue numbers follow that pathway's proteins.

Steps:

1. GDP-mannose 4,6-dehydratase
Equation: GDP-Man [cytosol] => H2O [cytosol] + GDP-4-dehydro-6-deoxy-D-mannose [cytoplasm]
Catalysed by: GDP-mannose 4,6-dehydratase [Golgi membrane], GDP-mannose 4,6-dehydratase activity (EC 4.2.1.47)
Where:
  GDP-Man = GDP-alpha-D-mannose(2-)
  GDP-4-dehydro-6-deoxy-D-mannose = GDP-4-dehydro-6-deoxy-alpha-D-mannose
  GDP-mannose 4,6-dehydratase = any of LOC101764402, LOC101757634, LOC101777281, LOC101770201, LOC101768534, LOC101766918, LOC106804126, LOC101779479, LOC101780455, Homologues of NAD dependent epimerase/dehydratase family domain containing protein (LOC_OS03G17000.1), LOC101768265
  Homologues of NAD dependent epimerase/dehydratase family domain containing protein (LOC_OS03G17000.1) = any of LOC101767988, LOC101767588
Leads on, in another pathway, to: GDP-L-fucose synthase

Genes (12): LOC101757634, LOC101764402, LOC101766918, LOC101767588, LOC101767988, LOC101768265, LOC101768534, LOC101770201, LOC101777281, LOC101779479, LOC101780455, LOC106804126

These steps make up the pathway: GDP-D-rhamnose biosynthesis
Plant Reactome R-SIT-1119428

Parent pathway: Carbohydrate metabolism